Fluorobenzoate degradation in Erwinia sp. (strain Ejp617)
Subsystem of Path2Models BMID000000142661, a genome-scale metabolic model of Erwinia sp. (strain Ejp617). It holds 2 reactions and 1 gene.
The model assigns no subsystems; reactions are grouped by the KEGG pathway of their KEGG reaction, so a group may be only a fragment of its pathway. Arrows are two-way because the pipeline did not curate directions.

- H2O + 4-Fluoromuconolactone ⇌ 2 H(+) + maleylacetate + fluoride in the intracellular. 4-fluoromuconolactone lactonohydrolase (EC 3.1.1.45), encoded by EJP617_14170. KEGG R08121.
- H2O + 5-Fluoromuconolactone ⇌ 2 H(+) + maleylacetate + fluoride in the intracellular. 5-fluoromuconolactone lactonohydrolase (EC 3.1.1.45), encoded by EJP617_14170. KEGG R08120.